EMBL GEMs Chryseobacterium aquaticum KCTC 12483: Methionine Metabolism
Organism: Chryseobacterium aquaticum KCTC 12483
20 reactions and 16 genes.
The model file names no subsystems; reactions are grouped by the subsystem or pathway that their identifiers have in BiGG, VMH, KEGG or MetaCyc, so a group may be only a fragment of its pathway.

1. Homoserine O trans acetylase, EC 2.3.1.31
   Acetyl-CoA + L-Homoserine ⇌ Coenzyme A + O Acetyl L homoserine  (cytosol)
   Genes: WP_056017940.1

2. O acetylhomoserine  thiol  lyase, EC 2.5.1.49
   Hydrogen sulfide + O Acetyl L homoserine → Acetate + H+ + L-Homocysteine  (cytosol)
   Genes: WP_056013490.1

3. Adenosylhomocysteinase, EC 3.3.1.1
   S-Adenosyl-L-homocysteine + H2O ⇌ Adenosine + L-Homocysteine  (cytosol)
   Genes: WP_056017142.1

4. Cystathionine beta synthase, EC 4.2.1.22
   L-Homocysteine + L-Serine → L-Cystathionine + H2O  (cytosol)
   Genes: WP_056014417.1 or WP_056015304.1

5. Cystathionine g lyase, EC 4.4.1.1
   L-Cystathionine + H2O → 2-Oxobutanoate + L-Cysteine + Ammonium  (cytosol)
   Genes: WP_056013490.1

6. Metb1, EC 2.5.1.48
   L-Cysteine + O Acetyl L homoserine → Acetate + L-Cystathionine + H+  (cytosol)
   Genes: WP_056013490.1

7. Cystathionine b-lyase, EC 4.4.1.8
   L-Cystathionine + H2O → L-Homocysteine + Ammonium + Pyruvate  (cytosol)
   Genes: WP_056017378.1

8. Methionine synthase, EC 2.1.1.13
   5-Methyltetrahydrofolate + L-Homocysteine → H+ + L-Methionine + 5,6,7,8-Tetrahydrofolate  (cytosol)
   Genes: WP_056017582.1

9. Methionine adenosyltransferase, EC 2.5.1.6
   ATP + H2O + L-Methionine → S-Adenosyl-L-methionine + Phosphate + Diphosphate  (cytosol)
   Genes: WP_056010808.1

10. Cytosine 5 methyltransferase, EC 2.1.1.37
   S-Adenosyl-L-methionine + Cytosine ⇌ S-Adenosyl-L-homocysteine + H+ + 5-Methylcytosine  (cytosol)
   Genes: WP_056016670.1

11. Methionine g lyase, EC 4.4.1.11
   H2O + L-Methionine → 2-Oxobutanoate + Ammonium + Methanethiol  (cytosol)
   Genes: WP_056017943.1

12. Methionine oxidation (spontaneous)
   Hydrogen peroxide + L-Methionine → H2O + L-Methionine Sulfoxide  (cytosol)
   Genes: none (spontaneous)

13. L-methionine-S-oxide reductase, EC 1.8.4.14
   L-Methionine Sulfoxide + Reduced thioredoxin → H2O + L-Methionine + Oxidized thioredoxin  (cytosol)
   Genes: WP_056011145.1 or WP_083477527.1

14. Methionine oxidation 2 (spontaneous)
   Hydrogen peroxide + L-Methionine → H2O + L-methionine-R-sulfoxide  (cytosol)
   Genes: none (spontaneous)

15. L-methionine-R-sulfoxide reductase, EC 1.8.4.14
   L-methionine-R-sulfoxide + Reduced thioredoxin → H2O + L-Methionine + Oxidized thioredoxin  (cytosol)
   Genes: WP_056012301.1 or WP_083477527.1 or (WP_050379328.1 and WP_056016392.1) or (WP_050379328.1 and WP_056016426.1)

16. METS, EC 2.1.1.13
   5-Methyltetrahydrofolate + L-Homocysteine → L-Methionine + 5,6,7,8-Tetrahydrofolate  (cytosol)
   Genes: WP_056017582.1

17. O-succinylhomoserine lyase (L-cysteine), EC 2.5.1.48
   L-Cysteine + O-Succinyl-L-homoserine → L-Cystathionine + H+ + Succinate  (cytosol)
   Genes: WP_056013490.1 or (WP_056013490.1 and WP_056017943.1)

18. Homoserine O-succinyltransferase, EC 2.3.1.46
   L-Homoserine + Succinyl-CoA → Coenzyme A + O-Succinyl-L-homoserine  (cytosol)

19. O-succinylhomoserine lyase (H2S), EC 2.5.1.48
   Hydrogen sulfide + O-Succinyl-L-homoserine → H+ + L-Homocysteine + Succinate  (cytosol)
   Genes: WP_056013490.1

20. O succinylhomoserine lyase  elimination   reversible, EC 4.2.99.9
   H2O + O-Succinyl-L-homoserine → 2-Oxobutanoate + H+ + Ammonium + Succinate  (cytosol)
   Genes: WP_056013490.1 or (WP_056013490.1 and WP_056017943.1)